Lipoprotein biosynthesis (diacylglyceryl transfer) in Anaplasma ovis str. Haibei

Class: Protein modification. Proteins placed by automatic annotation (unreviewed entries).

Member: phosphatidylglycerol--prolipoprotein diacylglyceryl transferase (EC 2.5.1.145). Genes: lgt (AOV_04950, A0A2Z2L9L2)
  L-cysteinyl-[prolipoprotein] + a 1,2-diacyl-sn-glycero-3-phospho-(1'-sn-glycerol) = an S-1,2-diacyl-sn-glyceryl-L-cysteinyl-[prolipoprotein] + sn-glycerol 1-phosphate + H(+) [RHEA:56712]
